Carbon fixation in photosynthetic organisms - Methyloversatilis sp. RAC08
KEGG pathway metr00710
Organism: Methyloversatilis sp. RAC08 (Prokaryotes > Bacteria > Betaproteobacteria > Methyloversatilis)
Projected from a reference pathway through KEGG orthologs, so not all of it need apply to this organism.
Class: Metabolism > Energy metabolism

Reductive pentose phosphate cycle (Calvin cycle) (module M00165, complete in this genome):
1) CO2 + D-Ribulose 1,5-bisphosphate => 3-Phospho-D-glycerate. D-Ribulose 1,5-bisphosphate + CO2 + H2O <=> 2 3-Phospho-D-glycerate (R00024, EC 4.1.1.39). Catalysed by ribulose-bisphosphate carboxylase large chain: cbbL1 (BSY238_1872); ribulose-bisphosphate carboxylase small chain: cbxSC (BSY238_1873).
2) 3-Phospho-D-glycerate => 3-Phospho-D-glyceroyl phosphate. ATP + 3-Phospho-D-glycerate <=> ADP + 3-Phospho-D-glyceroyl phosphate (R01512, EC 2.7.2.3). Catalysed by phosphoglycerate kinase: BSY238_1263.
3) 3-Phospho-D-glyceroyl phosphate => D-Glyceraldehyde 3-phosphate. D-Glyceraldehyde 3-phosphate + Orthophosphate + NAD+ <=> 3-Phospho-D-glyceroyl phosphate + NADH + H+ (R01061, EC 1.2.1.12). Catalysed by glyceraldehyde 3-phosphate dehydrogenase (phosphorylating): gap (BSY238_1262), BSY238_1878.
4) D-Glyceraldehyde 3-phosphate <=> Glycerone phosphate (R01015, EC 5.3.1.1). Catalysed by triosephosphate isomerase (TIM): tpiA (BSY238_3192).
5) D-Glyceraldehyde 3-phosphate + Glycerone phosphate => D-Fructose 1,6-bisphosphate. D-Fructose 1,6-bisphosphate <=> Glycerone phosphate + D-Glyceraldehyde 3-phosphate (R01068, EC 4.1.2.13). Catalysed by fructose-bisphosphate aldolase, class II: fba (BSY238_1265).
6) D-Fructose 1,6-bisphosphate => D-Fructose 6-phosphate. D-Fructose 1,6-bisphosphate + H2O <=> D-Fructose 6-phosphate + Orthophosphate (R00762, EC 3.1.3.11). Catalysed by fructose-1,6-bisphosphatase I / sedoheptulose-1,7-bisphosphatase: BSY238_1259, BSY238_1876; fructose-1,6-bisphosphatase I: BSY238_357.
7) D-Fructose 6-phosphate + D-Glyceraldehyde 3-phosphate <=> D-Erythrose 4-phosphate + D-Xylulose 5-phosphate (R01067, EC 2.2.1.1). Catalysed by transketolase: tkt (BSY238_1261).
8) D-Erythrose 4-phosphate + Glycerone phosphate => Sedoheptulose 1,7-bisphosphate. Sedoheptulose 1,7-bisphosphate <=> Glycerone phosphate + D-Erythrose 4-phosphate (R01829, EC 4.1.2.13). Catalysed by fructose-bisphosphate aldolase, class II: fba.
9) From the product of step 7: D-Erythrose 4-phosphate + D-Fructose 6-phosphate => Sedoheptulose 7-phosphate + D-Glyceraldehyde 3-phosphate. Sedoheptulose 7-phosphate + D-Glyceraldehyde 3-phosphate <=> D-Erythrose 4-phosphate + D-Fructose 6-phosphate (R08575, EC 2.2.1.2). Catalysed by transaldolase: BSY238_386.
10) From the product of step 8: Sedoheptulose 1,7-bisphosphate => Sedoheptulose 7-phosphate. Sedoheptulose 1,7-bisphosphate + H2O <=> Sedoheptulose 7-phosphate + Orthophosphate (R01845, EC 3.1.3.11, 3.1.3.37). Catalysed by fructose-1,6-bisphosphatase I / sedoheptulose-1,7-bisphosphatase: BSY238_1259, BSY238_1876.
11) Sedoheptulose 7-phosphate + D-Glyceraldehyde 3-phosphate <=> D-Ribose 5-phosphate + D-Xylulose 5-phosphate (R01641, EC 2.2.1.1). Catalysed by transketolase: tkt.
12) D-Ribose 5-phosphate <=> D-Ribulose 5-phosphate (R01056, EC 5.3.1.6). Catalysed by ribose 5-phosphate isomerase A: rpiA (BSY238_2491).
13) From the product of step 11: D-Xylulose 5-phosphate => D-Ribulose 5-phosphate. D-Ribulose 5-phosphate <=> D-Xylulose 5-phosphate (R01529, EC 5.1.3.1). Catalysed by ribulose-phosphate 3-epimerase: rpe (BSY238_2665).
14) D-Ribulose 5-phosphate => D-Ribulose 1,5-bisphosphate. ATP + D-Ribulose 5-phosphate <=> ADP + D-Ribulose 1,5-bisphosphate (R01523, EC 2.7.1.19). Catalysed by phosphoribulokinase: cfxP (BSY238_1260), cfxP (BSY238_1877).

CAM (Crassulacean acid metabolism), dark (module M00168, complete in this genome):
1) Phosphoenolpyruvate + CO2 => Oxaloacetate. Orthophosphate + Oxaloacetate <=> H2O + Phosphoenolpyruvate + CO2 (R00345, EC 4.1.1.31). Catalysed by phosphoenolpyruvate carboxylase: BSY238_254, BSY238_2762.
2) Oxaloacetate => (S)-Malate. (S)-Malate + NAD+ <=> Oxaloacetate + NADH + H+ (R00342, EC 1.1.1.37). Catalysed by malate dehydrogenase: BSY238_311.

CAM (Crassulacean acid metabolism), light (module M00169, complete in this genome):
1) (S)-Malate <=> Pyruvate + CO2. (S)-Malate + NADP+ <=> Pyruvate + CO2 + NADPH + H+ (R00216, EC 1.1.1.40). Catalysed by malate dehydrogenase (oxaloacetate-decarboxylating)(NADP+): BSY238_848.
2) Pyruvate => Phosphoenolpyruvate. ATP + Pyruvate + Orthophosphate <=> AMP + Phosphoenolpyruvate + Diphosphate (R00206, EC 2.7.9.1). Catalysed by pyruvate, orthophosphate dikinase: BSY238_594.

Modules complete in this genome:
* CAM (Crassulacean acid metabolism), dark (M00168)
* Reductive pentose phosphate cycle (Calvin cycle) (M00165)
* CAM (Crassulacean acid metabolism), light (M00169)
